Organism: Setaria viridis
Source: MapMan bin assignment (PLAZA 5.0)

Genes assigned to this bin (3):
- LOC117852393 (transketolase, chloroplastic)
- LOC117853300 (transketolase, chloroplastic)
- LOC117856847 (transketolase, chloroplastic)

MapMan bin: Carbohydrate metabolism > oxidative pentose phosphate pathway > non-oxidative phase > transketolase
Identifier: 3.9.2.3
Parent bin: Carbohydrate metabolism > oxidative pentose phosphate pathway > non-oxidative phase
